A KEGG organism pathway
Organism: Providencia vermicola (Prokaryotes > Bacteria > Enterobacteria > Providencia)
Genes are placed on KEGG's reference pathway by orthology. The organism may not use every step.

[Reactions]
Succinate + Quinone => Fumarate + Hydroquinone. Quinone + Succinate <=> Hydroquinone + Fumarate (R02164, EC 1.3.5.1). Catalysed by succinate dehydrogenase flavoprotein subunit: sdhA (G3341_14990); succinate dehydrogenase iron-sulfur subunit: G3341_14985; succinate dehydrogenase cytochrome b subunit: sdhC (G3341_15000); succinate dehydrogenase membrane anchor subunit: sdhD (G3341_14995); succinate dehydrogenase flavoprotein subunit: frdA (G3341_16935); succinate dehydrogenase iron-sulfur subunit: G3341_16940; succinate dehydrogenase subunit C: frdC (G3341_16945); succinate dehydrogenase subunit D: frdD (G3341_16950).
Ubiquinone + NADH + H+ => Ubiquinol + NAD+. Ubiquinone + NADH + H+ + 4 H+ <=> Ubiquinol + NAD+ + 4 H+ (R11945, EC 7.1.1.2). Catalysed by NADH-quinone oxidoreductase subunit A: G3341_08105; NADH-quinone oxidoreductase subunit B: G3341_08110; NADH-quinone oxidoreductase subunit E: nuoE (G3341_08120); NADH-quinone oxidoreductase subunit F: nuoF (G3341_08125); NADH-quinone oxidoreductase subunit G: nuoG (G3341_08130); NADH-quinone oxidoreductase subunit H: nuoH (G3341_08135); NADH-quinone oxidoreductase subunit I: nuoI (G3341_08140); NADH-quinone oxidoreductase subunit J: nuoJ (G3341_08145); NADH-quinone oxidoreductase subunit K: nuoK (G3341_08150); NADH-quinone oxidoreductase subunit L: nuoL (G3341_08155); NADH-quinone oxidoreductase subunit M: nuoM (G3341_08160); NADH-quinone oxidoreductase subunit N: nuoN (G3341_08165); NADH-quinone oxidoreductase subunit C/D: nuoC (G3341_08115).

[Other genes on the map]
G3341_08990: NAD(P)/FAD-dependent oxidoreductase [K03885; EC 1.6.5.9]
cyoE (G3341_03500): protoheme IX farnesyltransferase [K02257; EC 2.5.1.141]
G3341_03505: cytochrome o ubiquinol oxidase subunit IV [K02300]
G3341_03510: cytochrome o ubiquinol oxidase subunit III [K02299]
cyoB (G3341_03515): cytochrome o ubiquinol oxidase subunit I [K02298; EC 7.1.1.3]
cyoA (G3341_03520): cytochrome o ubiquinol oxidase subunit II [K02297; EC 7.1.1.3]
G3341_11410: cytochrome ubiquinol oxidase subunit I [K00425; EC 7.1.1.7]
cydA (G3341_14960): cytochrome ubiquinol oxidase subunit I [K00425; EC 7.1.1.7]
cydB (G3341_11415): cytochrome d ubiquinol oxidase subunit II [K00426; EC 7.1.1.7]
cydB (G3341_14955): cytochrome d ubiquinol oxidase subunit II [K00426; EC 7.1.1.7]
cydX (G3341_14950): cytochrome bd-I oxidase subunit CydX [K00424; EC 7.1.1.7]
atpA (G3341_00145): F0F1 ATP synthase subunit alpha [K02111; EC 7.1.2.2, 7.2.2.1]
atpD (G3341_00135): F0F1 ATP synthase subunit beta [K02112; EC 7.1.2.2, 7.2.2.1]
atpG (G3341_00140): F0F1 ATP synthase subunit gamma [K02115]
atpH (G3341_00150): F0F1 ATP synthase subunit delta [K02113]
atpC (G3341_00130): F0F1 ATP synthase subunit epsilon [K02114]
atpB (G3341_00165): F0F1 ATP synthase subunit A [K02108]
atpF (G3341_00155): F0F1 ATP synthase subunit B [K02109]
atpE (G3341_00160): F0F1 ATP synthase subunit C [K02110]
ppa (G3341_17845): inorganic diphosphatase [K01507; EC 3.6.1.1]
ppk1 (G3341_09310): polyphosphate kinase 1 [K00937; EC 2.7.4.1]

Name of this pathway: Oxidative phosphorylation - Providencia vermicola
KEGG pathway pvc00190
Class: Metabolism > Energy metabolism

[Modules complete in this genome]
Fumarate reductase, prokaryotes (M00150)
Cytochrome bd ubiquinol oxidase (M00153)
NADH:quinone oxidoreductase, prokaryotes (M00144)
Succinate dehydrogenase, prokaryotes (M00149)
Cytochrome o ubiquinol oxidase (M00417)
F-type ATPase, prokaryotes and chloroplasts (M00157)
